Pentose and glucuronate interconversion in Achromobacter pestifer

Class: Carbohydrate metabolism. Proteins placed by automatic annotation (unreviewed entries).

Member: mannonate dehydratase (EC 4.2.1.8). Genes: LMG3431_05644 (A0A6S6ZZG4), FOC84_18170 (A0A7D4DYP7)
  D-mannonate = 2-dehydro-3-deoxy-D-gluconate + H2O [RHEA:20097]
